Regulon: Kalax.0103s0068 targets (part 1 of 3)
Species: Kalanchoe marnieriana
Database: PlantRegMap
Method: promoter scan with the factor's binding motif, no further support

Genes with the motif in their promoter (4124):
Kalax.0346s0009, Kalax.0053s0073, Kalax.0013s0111, Kalax.0446s0030, Kalax.0473s0037, Kalax.0057s0044, Kalax.0018s0149, Kalax.1249s0007, Kalax.0034s0012, Kalax.0002s0103, Kalax.0007s0082, Kalax.0759s0007, Kalax.0047s0036, Kalax.0375s0015, Kalax.0014s0179, Kalax.0015s0204, Kalax.0099s0080, Kalax.0983s0004, Kalax.0115s0040, Kalax.0316s0041, Kalax.0316s0024, Kalax.0138s0037, Kalax.0677s0022, Kalax.0631s0023, Kalax.0899s0016,
Kalax.0209s0055, Kalax.0045s0023, Kalax.0317s0028, Kalax.0781s0018, Kalax.0346s0025, Kalax.0548s0017, Kalax.0134s0061, Kalax.0366s0030, Kalax.0312s0010, Kalax.0011s0159, Kalax.0453s0013, Kalax.0217s0002, Kalax.0029s0006, Kalax.0171s0026, Kalax.0033s0154, Kalax.0016s0183, Kalax.0319s0048, Kalax.0126s0001, Kalax.0822s0012, Kalax.0203s0028, Kalax.0184s0014, Kalax.0037s0137, Kalax.0258s0022, Kalax.0552s0008, Kalax.0775s0006,
Kalax.0002s0268, Kalax.0297s0041, Kalax.0091s0038, Kalax.0969s0005, Kalax.1250s0007, Kalax.0625s0003, Kalax.0719s0004, Kalax.0581s0014, Kalax.0297s0040, Kalax.1118s0005, Kalax.0677s0015, Kalax.0004s0310, Kalax.0122s0063, Kalax.0555s0025, Kalax.0097s0013, Kalax.0492s0003, Kalax.1386s0002, Kalax.0121s0043, Kalax.0747s0014, Kalax.0793s0007, Kalax.0682s0016, Kalax.0243s0006, Kalax.0087s0026, Kalax.0329s0020, Kalax.0044s0057,
Kalax.1008s0013, Kalax.0227s0057, Kalax.0009s0235, Kalax.0463s0011, Kalax.0973s0011, Kalax.0007s0159, Kalax.0758s0003, Kalax.1530s0002, Kalax.0104s0090, Kalax.0061s0139, Kalax.0462s0028, Kalax.0384s0032, Kalax.0190s0059, Kalax.0753s0014, Kalax.0009s0192, Kalax.1495s0005, Kalax.0137s0018, Kalax.0047s0069, Kalax.0059s0069, Kalax.0032s0074, Kalax.0107s0020, Kalax.0308s0007, Kalax.0159s0018, Kalax.0014s0128, Kalax.0016s0216,
Kalax.0277s0059, Kalax.0186s0002, Kalax.0231s0054, Kalax.0158s0042, Kalax.1230s0005, Kalax.0486s0018, Kalax.0010s0160, Kalax.0037s0102, Kalax.0009s0048, Kalax.0107s0060, Kalax.0027s0118, Kalax.0248s0023, Kalax.1715s0003, Kalax.0099s0065, Kalax.0905s0023, Kalax.0754s0014, Kalax.0592s0021, Kalax.0421s0003, Kalax.0020s0068, Kalax.0052s0028, Kalax.0327s0039, Kalax.0243s0012, Kalax.1553s0002, Kalax.0267s0044, Kalax.0413s0008,
Kalax.0013s0156, Kalax.0234s0062, Kalax.0029s0014, Kalax.0218s0022, Kalax.0089s0038, Kalax.0135s0039, Kalax.0195s0025, Kalax.0234s0071, Kalax.0203s0008, Kalax.0069s0083, Kalax.0010s0195, Kalax.0262s0055, Kalax.0112s0066, Kalax.1489s0006, Kalax.0005s0291, Kalax.0174s0030, Kalax.0077s0009, Kalax.1197s0005, Kalax.0386s0027, Kalax.0024s0121, Kalax.0349s0010, Kalax.0541s0011, Kalax.0677s0003, Kalax.0218s0060, Kalax.0029s0083,
Kalax.0741s0021, Kalax.0905s0003, Kalax.0221s0024, Kalax.0001s0023, Kalax.0136s0045, Kalax.0116s0004, Kalax.0546s0017, Kalax.0130s0070, Kalax.0670s0020, Kalax.0258s0035, Kalax.0147s0009, Kalax.0398s0027, Kalax.0529s0011, Kalax.0055s0053, Kalax.0805s0001, Kalax.0591s0004, Kalax.0999s0006, Kalax.0030s0068, Kalax.0012s0185, Kalax.0002s0162, Kalax.0247s0002, Kalax.0345s0024, Kalax.0928s0004, Kalax.0413s0022, Kalax.1495s0006,
Kalax.0316s0045, Kalax.0278s0043, Kalax.0039s0172, Kalax.0915s0009, Kalax.0048s0069, Kalax.0199s0070, Kalax.0139s0080, Kalax.0014s0015, Kalax.0052s0034, Kalax.0351s0022, Kalax.1849s0002, Kalax.0833s0014, Kalax.0286s0022, Kalax.0026s0200, Kalax.0948s0007, Kalax.0027s0143, Kalax.0250s0030, Kalax.1139s0001, Kalax.0333s0021, Kalax.0029s0012, Kalax.0294s0032, Kalax.0494s0009, Kalax.0023s0125, Kalax.0147s0060, Kalax.0768s0010,
Kalax.0072s0008, Kalax.0008s0022, Kalax.0368s0037, Kalax.1140s0004, Kalax.0545s0006, Kalax.0761s0003, Kalax.0013s0059, Kalax.1130s0005, Kalax.0421s0032, Kalax.1026s0002, Kalax.0426s0036, Kalax.0137s0078, Kalax.0008s0206, Kalax.1453s0005, Kalax.0321s0023, Kalax.0445s0012, Kalax.0056s0077, Kalax.0491s0020, Kalax.0513s0004, Kalax.0505s0013, Kalax.0439s0008, Kalax.0290s0003, Kalax.1232s0003, Kalax.1604s0001, Kalax.0391s0015,
Kalax.0005s0230, Kalax.0890s0003, Kalax.0347s0047, Kalax.0569s0014, Kalax.0580s0003, Kalax.1524s0001, Kalax.0436s0003, Kalax.1457s0008, Kalax.0195s0037, Kalax.0402s0027, Kalax.0087s0014, Kalax.0067s0049, Kalax.0262s0034, Kalax.0764s0008, Kalax.1251s0007, Kalax.0247s0003, Kalax.1066s0007, Kalax.0126s0034, Kalax.0449s0019, Kalax.0254s0023, Kalax.0225s0007, Kalax.0049s0105, Kalax.0434s0023, Kalax.0002s0123, Kalax.0628s0018,
Kalax.0216s0061, Kalax.0448s0006, Kalax.0189s0064, Kalax.0084s0106, Kalax.0070s0007, Kalax.0902s0010, Kalax.0821s0002, Kalax.0349s0022, Kalax.0512s0012, Kalax.0127s0053, Kalax.0132s0039, Kalax.0414s0012, Kalax.1222s0002, Kalax.1043s0007, Kalax.0162s0011, Kalax.0035s0043, Kalax.0002s0127, Kalax.0473s0038, Kalax.0058s0048, Kalax.0004s0238, Kalax.0270s0031, Kalax.1750s0001, Kalax.0843s0011, Kalax.0380s0026, Kalax.0086s0025,
Kalax.0047s0040, Kalax.0040s0121, Kalax.1183s0008, Kalax.0852s0010, Kalax.0044s0047, Kalax.0172s0067, Kalax.0037s0115, Kalax.0028s0049, Kalax.0112s0093, Kalax.0375s0034, Kalax.0951s0002, Kalax.0053s0072, Kalax.0130s0030, Kalax.0082s0040, Kalax.1329s0006, Kalax.0233s0035, Kalax.0658s0027, Kalax.0073s0055, Kalax.0698s0017, Kalax.0359s0026, Kalax.0968s0005, Kalax.0047s0081, Kalax.0111s0044, Kalax.0047s0085, Kalax.0133s0045,
Kalax.0027s0100, Kalax.1083s0010, Kalax.1343s0006, Kalax.0680s0002, Kalax.0416s0004, Kalax.0124s0075, Kalax.0018s0085, Kalax.0080s0015, Kalax.0329s0027, Kalax.0281s0013, Kalax.0060s0053, Kalax.0124s0069, Kalax.0018s0133, Kalax.0333s0007, Kalax.0352s0017, Kalax.0295s0018, Kalax.0205s0007, Kalax.0004s0138, Kalax.0277s0062, Kalax.0211s0029, Kalax.0667s0023, Kalax.0066s0082, Kalax.0303s0041, Kalax.0422s0003, Kalax.0811s0009,
Kalax.0195s0016, Kalax.0666s0010, Kalax.0077s0010, Kalax.0169s0060, Kalax.0614s0025, Kalax.0024s0102, Kalax.0555s0022, Kalax.0306s0012, Kalax.1160s0001, Kalax.1640s0002, Kalax.0794s0013, Kalax.0297s0052, Kalax.0018s0132, Kalax.0152s0090, Kalax.1203s0007, Kalax.0495s0025, Kalax.1559s0004, Kalax.0182s0003, Kalax.0115s0051, Kalax.0140s0026, Kalax.0009s0110, Kalax.0211s0035, Kalax.0467s0013, Kalax.0123s0044, Kalax.0155s0050,
Kalax.0085s0024, Kalax.0106s0026, Kalax.0149s0012, Kalax.0298s0052, Kalax.0031s0071, Kalax.0990s0003, Kalax.0025s0121, Kalax.0469s0009, Kalax.0281s0018, Kalax.1180s0007, Kalax.0070s0033, Kalax.1081s0008, Kalax.0005s0285, Kalax.0710s0008, Kalax.1007s0007, Kalax.0640s0002, Kalax.0114s0110, Kalax.1046s0002, Kalax.0501s0013, Kalax.0064s0114, Kalax.0189s0030, Kalax.0767s0006, Kalax.0152s0091, Kalax.0328s0004, Kalax.0239s0011,
Kalax.1742s0002, Kalax.0186s0025, Kalax.0112s0036, Kalax.0014s0141, Kalax.0098s0049, Kalax.0198s0039, Kalax.0892s0007, Kalax.1664s0003, Kalax.0179s0082, Kalax.0203s0031, Kalax.1116s0013, Kalax.1368s0005, Kalax.0335s0031, Kalax.0185s0056, Kalax.0100s0089, Kalax.0043s0047, Kalax.0027s0122, Kalax.1290s0007, Kalax.0462s0017, Kalax.0042s0147, Kalax.0246s0016, Kalax.0094s0011, Kalax.0097s0001, Kalax.0984s0008, Kalax.0099s0010,
Kalax.0045s0072, Kalax.0862s0006, Kalax.0011s0193, Kalax.0506s0007, Kalax.0046s0027, Kalax.0473s0011, Kalax.0468s0030, Kalax.0077s0050, Kalax.1134s0005, Kalax.0114s0102, Kalax.1361s0001, Kalax.0399s0032, Kalax.0481s0027, Kalax.1134s0001, Kalax.0102s0096, Kalax.0377s0037, Kalax.0051s0047, Kalax.0379s0033, Kalax.0360s0043, Kalax.0087s0057, Kalax.0112s0025, Kalax.0045s0049, Kalax.0632s0007, Kalax.0016s0228, Kalax.0198s0006,
Kalax.0111s0083, Kalax.0012s0123, Kalax.0007s0121, Kalax.0157s0002, Kalax.0786s0011, Kalax.0006s0213, Kalax.0275s0041, Kalax.0091s0003, Kalax.0846s0013, Kalax.0401s0008, Kalax.0331s0014, Kalax.0013s0077, Kalax.1041s0014, Kalax.0030s0072, Kalax.0070s0078, Kalax.0248s0064, Kalax.0024s0074, Kalax.0271s0010, Kalax.0128s0025, Kalax.0349s0012, Kalax.0952s0001, Kalax.0396s0007, Kalax.0756s0006, Kalax.0536s0001, Kalax.0078s0079,
Kalax.0148s0036, Kalax.0541s0023, Kalax.0022s0006, Kalax.0432s0010, Kalax.0214s0009, Kalax.0980s0002, Kalax.0071s0051, Kalax.1356s0002, Kalax.0160s0053, Kalax.0063s0141, Kalax.0139s0071, Kalax.0858s0004, Kalax.0385s0041, Kalax.0568s0020, Kalax.0102s0080, Kalax.0490s0029, Kalax.1382s0002, Kalax.0964s0003, Kalax.0030s0079, Kalax.0138s0023, Kalax.1263s0001, Kalax.1033s0003, Kalax.0267s0023, Kalax.0790s0014, Kalax.0873s0013,
Kalax.0757s0013, Kalax.0058s0093, Kalax.0041s0101, Kalax.0832s0007, Kalax.0178s0017, Kalax.0105s0055, Kalax.0703s0016, Kalax.0076s0062, Kalax.0007s0119, Kalax.0001s0248, Kalax.0525s0016, Kalax.0279s0024, Kalax.0088s0026, Kalax.0064s0003, Kalax.1296s0003, Kalax.0345s0021, Kalax.0267s0051, Kalax.0197s0009, Kalax.0085s0026, Kalax.0109s0064, Kalax.0060s0025, Kalax.0045s0092, Kalax.0117s0061, Kalax.1434s0003, Kalax.1257s0003,
Kalax.0904s0015, Kalax.0793s0002, Kalax.0142s0048, Kalax.1046s0014, Kalax.0011s0062, Kalax.0846s0012, Kalax.0849s0007, Kalax.0541s0016, Kalax.0100s0075, Kalax.1375s0003, Kalax.0225s0006, Kalax.0066s0083, Kalax.0133s0056, Kalax.0875s0001, Kalax.0085s0027, Kalax.0199s0003, Kalax.0061s0059, Kalax.0100s0036, Kalax.0290s0024, Kalax.0305s0034, Kalax.0116s0067, Kalax.0216s0053, Kalax.0410s0016, Kalax.1092s0005, Kalax.0157s0007,
Kalax.1186s0001, Kalax.0342s0036, Kalax.0366s0023, Kalax.0444s0031, Kalax.0573s0019, Kalax.0013s0220, Kalax.0177s0070, Kalax.0110s0082, Kalax.0890s0006, Kalax.0485s0040, Kalax.0605s0009, Kalax.0551s0005, Kalax.0177s0073, Kalax.0062s0025, Kalax.0011s0015, Kalax.0418s0001, Kalax.0142s0025, Kalax.0322s0046, Kalax.0298s0072, Kalax.0154s0015, Kalax.0146s0088, Kalax.0114s0001, Kalax.0143s0015, Kalax.0031s0135, Kalax.0600s0013,
Kalax.0292s0019, Kalax.0216s0035, Kalax.0153s0011, Kalax.0050s0106, Kalax.1594s0003, Kalax.0001s0126, Kalax.0178s0091, Kalax.0235s0022, Kalax.0006s0256, Kalax.0677s0018, Kalax.0136s0123, Kalax.0419s0006, Kalax.0188s0007, Kalax.0181s0010, Kalax.0053s0100, Kalax.1549s0001, Kalax.0270s0019, Kalax.0210s0058, Kalax.0025s0122, Kalax.0020s0093, Kalax.0002s0292, Kalax.0828s0003, Kalax.0429s0019, Kalax.1403s0004, Kalax.0461s0008,
Kalax.0221s0031, Kalax.0194s0025, Kalax.0218s0028, Kalax.0019s0025, Kalax.1103s0005, Kalax.0539s0024, Kalax.0384s0002, Kalax.0342s0029, Kalax.0255s0038, Kalax.0222s0049, Kalax.0043s0012, Kalax.0616s0024, Kalax.0760s0008, Kalax.1375s0007, Kalax.0277s0060, Kalax.1015s0002, Kalax.0099s0004, Kalax.0061s0153, Kalax.0013s0046, Kalax.0057s0036, Kalax.0160s0026, Kalax.0203s0036, Kalax.0121s0044, Kalax.0227s0027, Kalax.0554s0003,
Kalax.0333s0036, Kalax.0634s0017, Kalax.0229s0009, Kalax.0027s0065, Kalax.0051s0065, Kalax.0657s0001, Kalax.1243s0006, Kalax.0272s0018, Kalax.0038s0042, Kalax.0021s0113, Kalax.0227s0042, Kalax.1161s0003, Kalax.0109s0009, Kalax.0365s0030, Kalax.0152s0027, Kalax.0445s0050, Kalax.0156s0038, Kalax.0110s0023, Kalax.0068s0026, Kalax.0010s0261, Kalax.0390s0013, Kalax.0930s0006, Kalax.0873s0010, Kalax.0012s0180, Kalax.0004s0108,
Kalax.0203s0038, Kalax.0049s0095, Kalax.0492s0013, Kalax.0865s0020, Kalax.0066s0087, Kalax.0072s0078, Kalax.0787s0011, Kalax.0190s0052, Kalax.0984s0002, Kalax.0114s0101, Kalax.0178s0083, Kalax.0555s0011, Kalax.0908s0001, Kalax.0050s0028, Kalax.1921s0002, Kalax.0065s0045, Kalax.0592s0020, Kalax.0428s0009, Kalax.1225s0006, Kalax.1026s0007, Kalax.0130s0032, Kalax.0375s0014, Kalax.0443s0020, Kalax.0510s0018, Kalax.0097s0084,
Kalax.0123s0049, Kalax.0018s0134, Kalax.0267s0026, Kalax.0096s0078, Kalax.0051s0106, Kalax.0821s0001, Kalax.0241s0003, Kalax.0022s0209, Kalax.0815s0001, Kalax.0711s0003, Kalax.0509s0022, Kalax.0303s0012, Kalax.0060s0011, Kalax.0028s0109, Kalax.0910s0003, Kalax.0550s0002, Kalax.0618s0010, Kalax.0039s0098, Kalax.1143s0007, Kalax.0039s0084, Kalax.0278s0010, Kalax.1015s0004, Kalax.0018s0064, Kalax.0024s0080, Kalax.0006s0137,
Kalax.0879s0011, Kalax.1206s0004, Kalax.0177s0085, Kalax.0003s0131, Kalax.0542s0008, Kalax.1383s0001, Kalax.0804s0003, Kalax.0314s0016, Kalax.0018s0018, Kalax.0185s0050, Kalax.0515s0006, Kalax.0116s0055, Kalax.0032s0075, Kalax.0375s0052, Kalax.0661s0008, Kalax.0179s0048, Kalax.0098s0004, Kalax.0135s0004, Kalax.0031s0074, Kalax.0017s0022, Kalax.0220s0011, Kalax.0420s0016, Kalax.0682s0002, Kalax.0224s0051, Kalax.0954s0004,
Kalax.1026s0001, Kalax.0170s0039, Kalax.0065s0003, Kalax.1103s0001, Kalax.0133s0024, Kalax.0172s0032, Kalax.0014s0196, Kalax.0241s0040, Kalax.1433s0005, Kalax.0325s0001, Kalax.1128s0003, Kalax.0596s0027, Kalax.0190s0044, Kalax.0045s0039, Kalax.0177s0009, Kalax.0778s0004, Kalax.0206s0072, Kalax.0487s0003, Kalax.0018s0153, Kalax.0109s0022, Kalax.0265s0044, Kalax.0065s0002, Kalax.0003s0137, Kalax.0302s0051, Kalax.0303s0024,
Kalax.0345s0022, Kalax.0248s0036, Kalax.0206s0047, Kalax.0178s0092, Kalax.0008s0154, Kalax.0917s0006, Kalax.0092s0082, Kalax.0031s0018, Kalax.0726s0023, Kalax.0347s0007, Kalax.0018s0092, Kalax.0421s0048, Kalax.0940s0010, Kalax.0317s0024, Kalax.0421s0026, Kalax.0006s0160, Kalax.0726s0025, Kalax.0053s0111, Kalax.0004s0267, Kalax.0182s0010, Kalax.0268s0024, Kalax.0958s0003, Kalax.0168s0061, Kalax.1717s0003, Kalax.1178s0003,
Kalax.1383s0005, Kalax.0217s0013, Kalax.0042s0126, Kalax.0252s0036, Kalax.1068s0008, Kalax.0026s0028, Kalax.0555s0024, Kalax.0361s0039, Kalax.1209s0009, Kalax.1496s0003, Kalax.0085s0041, Kalax.0141s0071, Kalax.0158s0075, Kalax.0085s0045, Kalax.0018s0054, Kalax.0479s0028, Kalax.1430s0007, Kalax.0195s0002, Kalax.0056s0081, Kalax.0451s0057, Kalax.0028s0173, Kalax.0005s0145, Kalax.0147s0039, Kalax.0777s0010, Kalax.0393s0012,
Kalax.0877s0008, Kalax.1134s0007, Kalax.0185s0030, Kalax.0026s0157, Kalax.0162s0081, Kalax.0614s0031, Kalax.0099s0040, Kalax.0012s0084, Kalax.0804s0012, Kalax.0467s0009, Kalax.0036s0126, Kalax.0024s0086, Kalax.0068s0090, Kalax.0168s0003, Kalax.0106s0055, Kalax.0062s0011, Kalax.0513s0020, Kalax.0733s0005, Kalax.0298s0024, Kalax.0753s0003, Kalax.0275s0022, Kalax.0445s0002, Kalax.0241s0066, Kalax.0596s0013, Kalax.0094s0030,
Kalax.0065s0066, Kalax.0911s0018, Kalax.0014s0117, Kalax.0292s0001, Kalax.0208s0017, Kalax.0009s0265, Kalax.1482s0002, Kalax.0001s0087, Kalax.1191s0005, Kalax.0069s0071, Kalax.0032s0033, Kalax.0068s0013, Kalax.0426s0021, Kalax.0677s0020, Kalax.0079s0072, Kalax.0136s0015, Kalax.0857s0002, Kalax.0157s0043, Kalax.0441s0042, Kalax.0034s0152, Kalax.0352s0025, Kalax.0136s0070, Kalax.0518s0024, Kalax.0665s0006, Kalax.0287s0013,
Kalax.0066s0036, Kalax.0994s0012, Kalax.0482s0013, Kalax.0022s0039, Kalax.0703s0009, Kalax.0062s0103, Kalax.0122s0035, Kalax.0811s0015, Kalax.0145s0002, Kalax.0646s0029, Kalax.0670s0006, Kalax.0191s0053, Kalax.1262s0007, Kalax.0805s0010, Kalax.0544s0008, Kalax.2100s0001, Kalax.1270s0006, Kalax.0244s0048, Kalax.0287s0043, Kalax.0077s0054, Kalax.1441s0005, Kalax.0061s0071, Kalax.1061s0003, Kalax.0285s0017, Kalax.0420s0036,
Kalax.0192s0027, Kalax.0067s0035, Kalax.0874s0009, Kalax.1520s0001, Kalax.0096s0030, Kalax.1076s0001, Kalax.0060s0100, Kalax.0086s0047, Kalax.1314s0003, Kalax.0354s0017, Kalax.0454s0002, Kalax.0072s0100, Kalax.0189s0076, Kalax.0276s0027, Kalax.0596s0015, Kalax.0016s0099, Kalax.0290s0041, Kalax.0039s0095, Kalax.0870s0013, Kalax.0456s0009, Kalax.0125s0012, Kalax.0212s0010, Kalax.0038s0158, Kalax.0096s0033, Kalax.0137s0083,
Kalax.0052s0066, Kalax.0578s0018, Kalax.0011s0117, Kalax.0750s0007, Kalax.0250s0044, Kalax.0357s0024, Kalax.1677s0002, Kalax.0256s0052, Kalax.0757s0018, Kalax.0300s0043, Kalax.0734s0012, Kalax.0851s0002, Kalax.0623s0015, Kalax.1328s0004, Kalax.0679s0009, Kalax.0278s0055, Kalax.0833s0020, Kalax.0058s0072, Kalax.0298s0050, Kalax.0493s0058, Kalax.0253s0036, Kalax.0035s0041, Kalax.0232s0051, Kalax.0091s0041, Kalax.0980s0001,
Kalax.0179s0024, Kalax.0858s0001, Kalax.0384s0035, Kalax.0039s0058, Kalax.1129s0002, Kalax.0097s0025, Kalax.0088s0079, Kalax.0180s0046, Kalax.0785s0014, Kalax.0152s0070, Kalax.0034s0115, Kalax.0060s0146, Kalax.0024s0022, Kalax.0311s0047, Kalax.0027s0160, Kalax.0460s0021, Kalax.1305s0002, Kalax.1282s0004, Kalax.0340s0036, Kalax.0044s0028, Kalax.0205s0083, Kalax.0116s0053, Kalax.0397s0028, Kalax.0183s0045, Kalax.1729s0001,
Kalax.0351s0030, Kalax.0062s0074, Kalax.0238s0068, Kalax.0217s0029, Kalax.0033s0093, Kalax.0450s0012, Kalax.0965s0007, Kalax.0581s0003, Kalax.0299s0014, Kalax.0714s0004, Kalax.0955s0003, Kalax.0343s0012, Kalax.0039s0048, Kalax.0544s0024, Kalax.0110s0057, Kalax.0005s0243, Kalax.0291s0030, Kalax.0735s0007, Kalax.0042s0138, Kalax.0146s0052, Kalax.0347s0019, Kalax.0082s0048, Kalax.0210s0018, Kalax.0385s0006, Kalax.0053s0037,
Kalax.0189s0008, Kalax.0126s0071, Kalax.0093s0040, Kalax.0901s0005, Kalax.0038s0028, Kalax.0914s0006, Kalax.0614s0024, Kalax.0113s0011, Kalax.0664s0008, Kalax.0997s0009, Kalax.0507s0020, Kalax.1372s0002, Kalax.0189s0062, Kalax.0265s0016, Kalax.0226s0044, Kalax.0247s0053, Kalax.0904s0010, Kalax.0012s0110, Kalax.0034s0018, Kalax.0094s0031, Kalax.0234s0052, Kalax.1025s0009, Kalax.0158s0022, Kalax.0001s0197, Kalax.0071s0025,
Kalax.0009s0091, Kalax.0177s0072, Kalax.0618s0002, Kalax.0140s0025, Kalax.0203s0053, Kalax.1083s0008, Kalax.0058s0086, Kalax.0038s0020, Kalax.0492s0006, Kalax.0005s0156, Kalax.0905s0018, Kalax.0024s0024, Kalax.0402s0045, Kalax.0602s0023, Kalax.0037s0099, Kalax.0007s0031, Kalax.0018s0179, Kalax.0008s0195, Kalax.0067s0011, Kalax.0032s0149, Kalax.0660s0020, Kalax.0392s0014, Kalax.1099s0005, Kalax.0559s0023, Kalax.0135s0054,
Kalax.0022s0129, Kalax.1492s0001, Kalax.0042s0057, Kalax.0670s0003, Kalax.0041s0061, Kalax.0329s0014, Kalax.0039s0177, Kalax.0249s0030, Kalax.0451s0052, Kalax.0305s0011, Kalax.0096s0006, Kalax.0383s0037, Kalax.0610s0008, Kalax.1459s0001, Kalax.0277s0056, Kalax.0128s0065, Kalax.0490s0032, Kalax.0368s0018, Kalax.0013s0083, Kalax.0054s0077, Kalax.0015s0195, Kalax.0804s0014, Kalax.0835s0004, Kalax.0029s0089, Kalax.0842s0001,
Kalax.0568s0012, Kalax.0769s0004, Kalax.0135s0053, Kalax.0136s0057, Kalax.0352s0038, Kalax.0043s0020, Kalax.0355s0028, Kalax.1042s0002, Kalax.0123s0036, Kalax.0536s0033, Kalax.0031s0136, Kalax.0614s0007, Kalax.0004s0067, Kalax.0002s0089, Kalax.0501s0020, Kalax.0114s0100, Kalax.0140s0061, Kalax.0003s0241, Kalax.0163s0057, Kalax.0610s0023, Kalax.0052s0027, Kalax.0196s0072, Kalax.0505s0012, Kalax.0064s0088, Kalax.0799s0005,
Kalax.0855s0008, Kalax.0020s0098, Kalax.0104s0057, Kalax.0758s0004, Kalax.0041s0138, Kalax.0862s0009, Kalax.0441s0001, Kalax.0056s0004, Kalax.0053s0052, Kalax.0170s0053, Kalax.0075s0010, Kalax.0016s0102, Kalax.0003s0198, Kalax.0325s0026, Kalax.1059s0002, Kalax.0005s0082, Kalax.0277s0019, Kalax.0239s0005, Kalax.0036s0163, Kalax.1002s0007, Kalax.0782s0003, Kalax.0040s0111, Kalax.0267s0012, Kalax.0249s0018, Kalax.0962s0004,
Kalax.0760s0009, Kalax.0219s0042, Kalax.0810s0019, Kalax.0181s0066, Kalax.0053s0087, Kalax.0723s0008, Kalax.0104s0076, Kalax.0415s0014, Kalax.0311s0015, Kalax.0330s0017, Kalax.0072s0083, Kalax.0197s0025, Kalax.1524s0005, Kalax.0150s0036, Kalax.0016s0021, Kalax.0451s0021, Kalax.0641s0004, Kalax.1222s0006, Kalax.1322s0004, Kalax.0439s0042, Kalax.0377s0051, Kalax.0294s0014, Kalax.0162s0021, Kalax.0066s0089, Kalax.0368s0019,
Kalax.0544s0034, Kalax.0831s0009, Kalax.0247s0048, Kalax.0138s0017, Kalax.0949s0011, Kalax.1129s0005, Kalax.0087s0023, Kalax.0487s0020, Kalax.0874s0014, Kalax.0100s0034, Kalax.0096s0075, Kalax.0092s0023, Kalax.0810s0020, Kalax.0053s0030, Kalax.0603s0021, Kalax.0012s0116, Kalax.0024s0060, Kalax.0182s0034, Kalax.0159s0044, Kalax.0185s0026, Kalax.0302s0042, Kalax.1307s0001, Kalax.0365s0028, Kalax.0018s0112, Kalax.0881s0013,
Kalax.0044s0139, Kalax.0196s0095, Kalax.0067s0112, Kalax.0078s0045, Kalax.0234s0015, Kalax.0162s0029, Kalax.0235s0001, Kalax.0189s0017, Kalax.0217s0056, Kalax.0034s0089, Kalax.0006s0051, Kalax.0025s0134, Kalax.0485s0010, Kalax.0142s0060, Kalax.1100s0003, Kalax.0322s0032, Kalax.0113s0012, Kalax.0051s0093, Kalax.0066s0007, Kalax.0401s0010, Kalax.0151s0016, Kalax.1035s0006, Kalax.0147s0052, Kalax.0384s0025, Kalax.0114s0092,
Kalax.0002s0203, Kalax.0518s0003, Kalax.0025s0141, Kalax.0042s0074, Kalax.0063s0024, Kalax.0196s0012, Kalax.0414s0036, Kalax.0049s0026, Kalax.0164s0085, Kalax.0137s0007, Kalax.1147s0010, Kalax.1183s0007, Kalax.0237s0015, Kalax.0167s0018, Kalax.0678s0013, Kalax.0450s0007, Kalax.0202s0050, Kalax.0984s0006, Kalax.0237s0016, Kalax.0660s0022, Kalax.0030s0038, Kalax.0067s0117, Kalax.0247s0001, Kalax.0020s0014, Kalax.0047s0101,
Kalax.0566s0027, Kalax.0579s0013, Kalax.0114s0121, Kalax.0278s0044, Kalax.0166s0030, Kalax.0821s0013, Kalax.0676s0009, Kalax.0181s0046, Kalax.0076s0030, Kalax.0741s0010, Kalax.0023s0129, Kalax.0966s0003, Kalax.0198s0049, Kalax.0229s0058, Kalax.0030s0149, Kalax.0053s0005, Kalax.0032s0098, Kalax.0324s0009, Kalax.0127s0013, Kalax.0044s0100, Kalax.0858s0008, Kalax.0874s0010, Kalax.0043s0003, Kalax.0057s0026, Kalax.0708s0018,
Kalax.0036s0093, Kalax.1088s0002, Kalax.0451s0002, Kalax.0068s0062, Kalax.0160s0033, Kalax.0958s0005, Kalax.0096s0053, Kalax.0415s0009, Kalax.0321s0021, Kalax.1030s0005, Kalax.0032s0048, Kalax.0036s0136, Kalax.0016s0006, Kalax.0283s0018, Kalax.0510s0017, Kalax.0745s0002, Kalax.0010s0272, Kalax.0249s0011, Kalax.0214s0032, Kalax.0311s0024, Kalax.0056s0035, Kalax.0013s0191, Kalax.0045s0084, Kalax.0027s0002, Kalax.0022s0127,
Kalax.0142s0050, Kalax.0201s0040, Kalax.0088s0088, Kalax.0262s0023, Kalax.0003s0268, Kalax.1454s0004, Kalax.0482s0024, Kalax.0154s0020, Kalax.0063s0009, Kalax.0598s0011, Kalax.0039s0159, Kalax.0051s0100, Kalax.0314s0041, Kalax.0192s0006, Kalax.0048s0091, Kalax.0021s0034, Kalax.0537s0018, Kalax.0152s0088, Kalax.1081s0006, Kalax.0294s0022, Kalax.0481s0029, Kalax.0678s0003, Kalax.0251s0036, Kalax.0140s0023, Kalax.0332s0018,
Kalax.0115s0087, Kalax.0009s0159, Kalax.1159s0003, Kalax.0152s0006, Kalax.0701s0008, Kalax.1589s0001, Kalax.0089s0056, Kalax.0059s0001, Kalax.0072s0089, Kalax.0292s0020, Kalax.0191s0035, Kalax.0049s0082, Kalax.0136s0017, Kalax.0708s0014, Kalax.0647s0006, Kalax.0120s0041, Kalax.0034s0071, Kalax.0785s0011, Kalax.1273s0002, Kalax.0179s0046, Kalax.0036s0125, Kalax.0258s0003, Kalax.1017s0013, Kalax.0298s0008, Kalax.0072s0071,
Kalax.0096s0029, Kalax.0051s0102, Kalax.0022s0160, Kalax.1302s0001, Kalax.0857s0008, Kalax.0182s0021, Kalax.0119s0014, Kalax.0467s0012, Kalax.0039s0031, Kalax.0089s0101, Kalax.0354s0009, Kalax.0622s0010, Kalax.0010s0093, Kalax.0245s0005, Kalax.0558s0015, Kalax.0726s0021, Kalax.0019s0033, Kalax.0058s0044, Kalax.0049s0101, Kalax.0516s0001, Kalax.0218s0006, Kalax.0630s0003, Kalax.1193s0006, Kalax.0466s0019, Kalax.1396s0008,
Kalax.0129s0029, Kalax.0156s0061, Kalax.0614s0019, Kalax.0760s0016, Kalax.0060s0060, Kalax.0181s0070, Kalax.0497s0026, Kalax.0052s0061, Kalax.0004s0284, Kalax.0019s0103, Kalax.0109s0023, Kalax.0084s0009, Kalax.1202s0006, Kalax.0021s0029, Kalax.0043s0135, Kalax.0592s0003, Kalax.0594s0017, Kalax.0847s0021, Kalax.0817s0010, Kalax.0133s0019, Kalax.0731s0009, Kalax.0403s0038, Kalax.0366s0022, Kalax.0004s0077, Kalax.0232s0058,
Kalax.0060s0131, Kalax.0418s0008, Kalax.0420s0020, Kalax.0008s0029, Kalax.0256s0009, Kalax.0286s0021, Kalax.0087s0015, Kalax.0132s0035, Kalax.0048s0118, Kalax.0708s0012, Kalax.0033s0023, Kalax.0013s0112, Kalax.0135s0015, Kalax.1425s0002, Kalax.0156s0037, Kalax.0077s0070, Kalax.0453s0005, Kalax.0390s0018, Kalax.0066s0058, Kalax.0206s0027, Kalax.0073s0006, Kalax.0008s0152, Kalax.1394s0006, Kalax.0132s0020, Kalax.0054s0093,
Kalax.0935s0011, Kalax.0095s0017, Kalax.0090s0013, Kalax.0002s0009, Kalax.0058s0023, Kalax.0200s0012, Kalax.0118s0064, Kalax.0176s0027, Kalax.0020s0184, Kalax.0485s0006, Kalax.0217s0069, Kalax.1528s0005, Kalax.1717s0004, Kalax.0782s0009, Kalax.0336s0006, Kalax.0259s0019, Kalax.0038s0002, Kalax.0096s0044, Kalax.0530s0029, Kalax.0173s0039, Kalax.0004s0301, Kalax.0343s0015, Kalax.0345s0008, Kalax.0776s0009, Kalax.0130s0071
